Pentose and glucuronate interconversions - Pseudomonas viridiflava
KEGG pathway pvd00040
Organism: Pseudomonas viridiflava (Prokaryotes > Bacteria > other Gammaproteobacteria > Pseudomonas)
The steps and any description are KEGG's general ones. This genome's genes are matched to them by orthology.
Only part of this genome's gene assignments is listed here.
Class: Metabolism > Carbohydrate metabolism

## Reactions
- UDP-glucose <=> UDP-glucuronate. UDP-glucose + H2O + 2 NAD+ <=> UDP-glucuronate + 2 NADH + 2 H+ (R00286, EC 1.1.1.22). Catalysed by UDPglucose 6-dehydrogenase: udg (CFBP1590_0588), udg (CFBP1590__1087).
- D-Xylulose <=> D-Xylulose 5-phosphate. ATP + D-Xylulose <=> ADP + D-Xylulose 5-phosphate (R01639, EC 2.7.1.17). Catalysed by xylulokinase: xylB (CFBP1590__2562).
- D-Glucose 1-phosphate => UDP-glucose. UTP + D-Glucose 1-phosphate <=> Diphosphate + UDP-glucose (R00289, EC 2.7.7.9). Catalysed by UTP--glucose-1-phosphate uridylyltransferase: galU (CFBP1590__3015).
- 2,5-Dioxopentanoate => 2-Oxoglutarate. 2,5-Dioxopentanoate + NADP+ + H2O <=> 2-Oxoglutarate + NADPH + H+ (R00264, EC 1.2.1.26). Catalysed by 2,5-dioxopentanoate dehydrogenase: CFBP1590__3225.
- D-Xylose <=> D-Xylulose (R01432, EC 5.3.1.5). Catalysed by xylose isomerase: xylA (CFBP1590__3942).
- Pectate => 4-(4-Deoxy-alpha-D-gluc-4-enuronosyl)-D-galacturonate. Pectate <=> 4-(4-Deoxy-alpha-D-gluc-4-enuronosyl)-D-galacturonate + Pectate (R02361, EC 4.2.2.2). Catalysed by pectate lyase: pel (CFBP1590__2403).
- D-Ribulose 5-phosphate <=> D-Xylulose 5-phosphate (R01529, EC 5.1.3.1). Catalysed by ribulose-phosphate 3-epimerase: rpe (CFBP1590_0673).
